Type III secretion system in Thermaerobacter marianensis DSM 12885

Genome GCF_000184705.1 (Clostridia); 5 of 37 orthologous groups present.

- FlgN, Flagellar biosynthesis/type III secretory pathway chaperone FlgN (COG3418): TMAR_RS01085 (WP_013494623.1, 189 aa)
- MltE, Lytic murein transglycosylase or regulatory protein (may contain LysM/invasin domain), includes type III secretion system proteins IagB/IpgF/YsaH (COG0741): TMAR_RS02240 (WP_013494855.1, 209 aa), TMAR_RS14055 (WP_013494994.1, 309 aa)
- SctL, Flagellar biosynthesis/Type III secretion system stator protein FliH/YscL/OrgB/HrpE, SctL family (COG1317): TMAR_RS05015 (WP_013495398.1, 385 aa)
- SctN, Flagellar biosynthesis/Type III secretion system ATPase FliI/YscN/InvC/EscN, SctN family (COG1157): TMAR_RS05020 (WP_013495399.1, 462 aa)
- YlqH, Type III secretion system substrate exporter, FlhB-like (COG2257): TMAR_RS10500 (WP_013496492.1, 211 aa)
Not found in this genome: LcrH (COG6021), LcrQ (COG6030), SctA (COG6009), SctB (COG6010), SctD (COG6011), SctE (COG5613), SctF (COG6012), SctG (COG3126), SctI (COG6013), SctJ (COG4669), SctK (COG6014), SctO (COG6015), SctP (COG6016), SctQ (COG1886), SctR (COG4790), SctS (COG4794), SctT (COG4791), SctU (COG4792), SctV (COG4789), SctW (COG6017), SycN (COG6023), TyeA (COG6024), YopE (COG6025), YopH (COG5599), YopM (COG4886), YopP (COG6026), YopR (COG6028), YopT (COG6029), YscB (COG6020), YscE (COG6019), YscG (COG6018), YscX (COG6022)
